Organism: Saccharolobus shibatae. Proteins placed by automatic annotation (unreviewed entries).

Sub-pathway: D-ribose 5-phosphate from beta-D-ribopyranose
Step 2 of 2: ribokinase (EC 2.7.1.15). Genes: rbsK (J5U22_00258, A0A8F5BYM3)
  D-ribose + ATP = D-ribose 5-phosphate + ADP + H(+) [RHEA:13697]

Pathway: D-ribose degradation (carbohydrate metabolism) in Saccharolobus shibatae.
